# Coenzyme metabolism > coenzyme A biosynthesis > pantothenate biosynthesis > ketopantoate hydroxymethyltransferase

Organism: Oropetium thomaeum
Source: MapMan bin assignment (PLAZA 5.0)

Genes assigned to this bin (2):
- Ot_Chr3_g17833
- Ot_Chr3_g17834

Identifier: 7.4.1.1
Parent bin: Coenzyme metabolism > coenzyme A biosynthesis > pantothenate biosynthesis
